MapMan bin: Solute transport > carrier-mediated transport > APC superfamily > APC family
Species: Arabidopsis thaliana
Database: MapMan bin assignment (MapMan store resource 532)
Identifier: 24.2.3.5
Parent bin: Solute transport > carrier-mediated transport > APC superfamily
Child terms with annotated genes: Solute transport > carrier-mediated transport > APC superfamily > APC family > amino acid transporter (LAT) (5); Solute transport > carrier-mediated transport > APC superfamily > APC family > cationic amino acid transporter (CAT) (9); Solute transport > carrier-mediated transport > APC superfamily > APC family > gamma-aminobutyric acid transporter (GABP) (1)

Solute transport > carrier-mediated transport > APC superfamily > APC family > amino acid transporter (LAT) (5):
PUT1, PUT2, PUT4, PUT5, RMV1

Solute transport > carrier-mediated transport > APC superfamily > APC family > cationic amino acid transporter (CAT) (9):
AAT1, CAT9, CAT7, CAT6, CAT4, CAT3, CAT2, CAT8, CAT5

Solute transport > carrier-mediated transport > APC superfamily > APC family > gamma-aminobutyric acid transporter (GABP) (1):
BAT1
